MapMan bin: Protein homeostasis > ubiquitin-proteasome system > 26S proteasome > 20S core particle > alpha-type components > component alpha type-1
Species: Pisum sativum
Database: MapMan bin assignment (PLAZA 5.0)
Identifier: 19.2.5.1.1.1
Parent bin: Protein homeostasis > ubiquitin-proteasome system > 26S proteasome > 20S core particle > alpha-type components

Genes assigned to this bin (2):
- Psat4g153680
- Psat1g128160
